L-arginine degradation VI (arginase 2 pathway)

Organism: Zea mays Ms71
Source: MaizeGDB_E2P2_Ms71 E2P2 pathway table (computationally predicted pathway/genome database)

Reaction steps:
1. H2O + L-arginine => urea + L-ornithine (EC 3.5.3.1; ARGINASE-RXN)
   enzyme: arginase, encoded by Zm00035ab435200
2. L-ornithine + 2-oxoglutarate => L-glutamate + L-glutamate 5-semialdehyde (EC 2.6.1.13; ORNITHINE-GLU-AMINOTRANSFERASE-RXN)
   enzyme: ornithine aminotransferase, encoded by Zm00035ab052050
3. L-glutamate 5-semialdehyde <=> H+ + H2O + (S)-1-pyrroline-5-carboxylate (SPONTPRO-RXN; spontaneous)
4. (S)-1-pyrroline-5-carboxylate + NAD(P)H + 2 H+ => L-proline + NAD(P)+ (EC 1.5.1.2; PYRROLINECARBREDUCT-RXN)
   enzyme: pyrroline-5-carboxylate reductase, encoded by Zm00035ab028210, Zm00035ab145680, Zm00035ab283120

Genes (5): Zm00035ab435200, Zm00035ab052050, Zm00035ab028210, Zm00035ab145680, Zm00035ab283120

Identifier: ARG-PRO-PWY
Pathway class: L-arginine Degradation
Linked pathways: L-proline -> L-proline degradation
Evidence in the reference record: computational

Summary (from the reference record of this pathway):
In AraCyc: The existence of this pathway in Arabidopsis is supported by literature evidence. Arabidopsis enzymes were found for each step of this pathway, suggesting its existence in this organism. However the pathway as it is presented remains to be confirmed. The computational assignment of enzymes and genes to the pathway remains to be validated. In the meantime, more information on curated enzymes from other species can be obtained by clicking on the pathway unification link to MetaCyc (see below).
